Pathway: Pyrimidine metabolism - Sediminibacterium planctonicum
KEGG pathway sedt00240
Organism: Sediminibacterium planctonicum (Prokaryotes > Bacteria > Bacteroidota > Sediminibacterium)
Derived from the reference map by orthology, which does not show that the pathway is active here.
Class: Metabolism > Nucleotide metabolism

Pyrimidine ribonucleotide biosynthesis, UMP => UDP/UTP,CDP/CTP (module M00052, complete in this genome):
(1) UMP <=> UDP. ATP + UMP <=> ADP + UDP (R00158, EC 2.7.4.22). Catalysed by uridylate kinase: pyrH (TEGAF0_18440).
(2) UDP <=> UTP. ATP + UDP <=> ADP + UTP (R00156, EC 2.7.4.6). Catalysed by nucleoside-diphosphate kinase: ndk (TEGAF0_04820).
(3) UTP => CTP. ATP + UTP + Ammonia <=> ADP + Orthophosphate + CTP (R00571, EC 6.3.4.2). Catalysed by CTP synthase: pyrG (TEGAF0_00610). Alternatively: ATP + UTP + L-Glutamine + H2O <=> ADP + Orthophosphate + CTP + L-Glutamate (R00573, EC 6.3.4.2). Catalysed by CTP synthase: pyrG.
(4) CTP <=> CDP. ATP + CDP <=> ADP + CTP (R00570, EC 2.7.4.6). Catalysed by nucleoside-diphosphate kinase: ndk.

Deoxyribonucleotide biosynthesis, ADP/GDP/CDP/UDP => dATP/dGTP/dCTP/dUTP (module M00053, complete in this genome):
(1) ADP => dADP. dADP + Thioredoxin disulfide + H2O <=> Thioredoxin + ADP (R02017, EC 1.17.4.1). Catalysed by ribonucleoside-diphosphate reductase alpha chain: nrdA (TEGAF0_13030), TEGAF0_14070; ribonucleoside-diphosphate reductase beta chain: nrdB (TEGAF0_13040).
(2) dADP => dATP. ATP + dADP <=> ADP + dATP (R01137, EC 2.7.4.6). Catalysed by nucleoside-diphosphate kinase: ndk.
(3) New starting compound: GDP => dGDP. dGDP + Thioredoxin disulfide + H2O <=> GDP + Thioredoxin (R02019, EC 1.17.4.1). Catalysed by ribonucleoside-diphosphate reductase alpha chain: nrdA, TEGAF0_14070; ribonucleoside-diphosphate reductase beta chain: nrdB.
(4) dGDP => dGTP. ATP + dGDP <=> ADP + dGTP (R01857, EC 2.7.4.6). Catalysed by nucleoside-diphosphate kinase: ndk.
(5) New starting compound: CDP => dCDP. dCDP + Thioredoxin disulfide + H2O <=> Thioredoxin + CDP (R02024, EC 1.17.4.1). Catalysed by ribonucleoside-diphosphate reductase alpha chain: nrdA, TEGAF0_14070; ribonucleoside-diphosphate reductase beta chain: nrdB.
(6) dCDP <=> dCTP. ATP + dCDP <=> ADP + dCTP (R02326, EC 2.7.4.6). Catalysed by nucleoside-diphosphate kinase: ndk.
(7) New starting compound: UDP => dUDP. dUDP + Thioredoxin disulfide + H2O <=> Thioredoxin + UDP (R02018, EC 1.17.4.1). Catalysed by ribonucleoside-diphosphate reductase alpha chain: nrdA, TEGAF0_14070; ribonucleoside-diphosphate reductase beta chain: nrdB.
(8) dUDP <=> dUTP. ATP + dUDP <=> ADP + dUTP (R02331, EC 2.7.4.6). Catalysed by nucleoside-diphosphate kinase: ndk.

De novo pyrimidine biosynthesis, glutamine (+ PRPP) => UMP (module M00051, partly present):
(1) L-Glutamine => Carbamoyl phosphate. 2 ATP + L-Glutamine + HCO3- + H2O <=> 2 ADP + Orthophosphate + L-Glutamate + Carbamoyl phosphate (R00575, EC 6.3.5.5). Catalysed by carbamoyl-phosphate synthase large subunit: TEGAF0_21700, TEGAF0_25750; carbamoyl-phosphate synthase small subunit: carA (TEGAF0_07640).
(2) Carbamoyl phosphate => N-Carbamoyl-L-aspartate. Carbamoyl phosphate + L-Aspartate <=> Orthophosphate + N-Carbamoyl-L-aspartate (R01397, EC 2.1.3.2). Catalysed by aspartate carbamoyltransferase catalytic subunit: pyrB (TEGAF0_04920).
(3) N-Carbamoyl-L-aspartate <=> (S)-Dihydroorotate. (S)-Dihydroorotate + H2O <=> N-Carbamoyl-L-aspartate (R01993, EC 3.5.2.3). Catalysed by dihydroorotase: pyrC1 (TEGAF0_23480).
(4) (S)-Dihydroorotate <=> Orotate. (S)-Dihydroorotate + Quinone <=> Orotate + Hydroquinone (R01868, EC 1.3.5.2). Catalysed by dihydroorotate dehydrogenase: pyrD (TEGAF0_15460).
(5) Orotate + 5-Phospho-alpha-D-ribose 1-diphosphate <=> Orotidine 5'-phosphate. Orotidine 5'-phosphate + Diphosphate <=> Orotate + 5-Phospho-alpha-D-ribose 1-diphosphate (R01870, EC 2.4.2.10). Catalysed by orotate phosphoribosyltransferase: pyrE (TEGAF0_04960).
(6) Orotidine 5'-phosphate => UMP. Orotidine 5'-phosphate <=> UMP + CO2 (R00965, EC 4.1.1.23). Catalysed by orotidine-5'-phosphate decarboxylase: pyrF (TEGAF0_06870).

Pyrimidine deoxyribonucleotide biosynthesis, UDP => dTTP (module M00938, partly present):
(1) UDP => dUDP. Reaction R02018 (nrdA, TEGAF0_14070, nrdB), as in step 7 of module M00053.
(2) dUDP <=> dUTP. Reaction R02331 (ndk), as in step 8 of module M00053.
(3) dUTP => dUMP. dUTP + H2O <=> dUMP + Diphosphate (R02100, EC 3.6.1.23). Catalysed by dUTP diphosphatase: dut (TEGAF0_25950).
(4) dUMP => dTMP. dUMP + 5,10-Methylenetetrahydrofolate <=> Dihydrofolate + dTMP (R02101, EC 2.1.1.45). Catalysed by thymidylate synthase: thyA (TEGAF0_11840).
(5) dTMP => dTDP. Reaction R02094. No gene is listed for this step.
(6) dTDP <=> dTTP. ATP + dTDP <=> ADP + dTTP (R02093, EC 2.7.4.6). Catalysed by nucleoside-diphosphate kinase: ndk.

Further reactions:
* Uracil => UMP. UMP + Diphosphate <=> Uracil + 5-Phospho-alpha-D-ribose 1-diphosphate (R00966, EC 2.4.2.9). Catalysed by uracil phosphoribosyltransferase: upp (TEGAF0_23620); pyrimidine operon attenuation protein / uracil phosphoribosyltransferase: pyrR1 (TEGAF0_04910).
* UMP => Uridine. UMP + H2O <=> Uridine + Orthophosphate (R00963, EC 3.1.3.5). Catalysed by 5'-nucleotidase: TEGAF0_26870; 5'/3'-nucleotidase: surE (TEGAF0_11240).
* Uracil <=> Pseudouridine 5'-phosphate. Uracil + D-Ribose 5-phosphate <=> Pseudouridine 5'-phosphate + H2O (R01055, EC 4.2.1.70). Catalysed by pseudouridylate synthase: psuG (TEGAF0_19400).
* Uridine <=> Uracil. Uridine + Orthophosphate <=> Uracil + alpha-D-Ribose 1-phosphate (R01876, EC 2.4.2.3). Catalysed by uridine phosphorylase: udp (TEGAF0_03300).
* dUMP => Deoxyuridine. dUMP + H2O <=> Deoxyuridine + Orthophosphate (R02102, EC 3.1.3.5). Catalysed by 5'-nucleotidase: TEGAF0_26870; 5'/3'-nucleotidase: surE.
* Deoxyuridine => dUMP. ATP + Deoxyuridine <=> ADP + dUMP (R02099, EC 2.7.1.21). Catalysed by thymidine kinase: tdk (TEGAF0_10920).
* Deoxyuridine <=> Uracil. Deoxyuridine + Orthophosphate <=> Uracil + 2-Deoxy-D-ribose 1-phosphate (R02484, EC 2.4.2.3). Catalysed by uridine phosphorylase: udp.
* dTMP => Thymidine. dTMP + H2O <=> Thymidine + Orthophosphate (R01569, EC 3.1.3.5). Catalysed by 5'-nucleotidase: TEGAF0_26870; 5'/3'-nucleotidase: surE.
* Thymidine => dTMP. ATP + Thymidine <=> ADP + dTMP (R01567, EC 2.7.1.21). Catalysed by thymidine kinase: tdk.
* dTTP => dTMP. dTTP + H2O <=> dTMP + Diphosphate (R11323, EC 3.6.1.-). Catalysed by nucleoside triphosphate pyrophosphatase: TEGAF0_01860.
* UTP => UMP. UTP + H2O <=> UMP + Diphosphate (R00662, EC 3.6.1.-). Catalysed by nucleoside triphosphate pyrophosphatase: TEGAF0_01860.
* CTP => CMP. CTP + H2O <=> CMP + Diphosphate (R00515, EC 3.6.1.-). Catalysed by nucleoside triphosphate pyrophosphatase: TEGAF0_01860.
* CMP => Cytidine. CMP + H2O <=> Cytidine + Orthophosphate (R00511, EC 3.1.3.5). Catalysed by 5'-nucleotidase: TEGAF0_26870; 5'/3'-nucleotidase: surE.
* CMP <=> CDP. ATP + CMP <=> ADP + CDP (R00512, EC 2.7.4.25). Catalysed by CMP/dCMP kinase: cmk (TEGAF0_11570).
* dCMP => Deoxycytidine. dCMP + H2O <=> Deoxycytidine + Orthophosphate (R01664, EC 3.1.3.5). Catalysed by 5'-nucleotidase: TEGAF0_26870; 5'/3'-nucleotidase: surE.
* Deoxycytidine => dCMP. ATP + Deoxycytidine <=> ADP + dCMP (R01666, EC 2.7.1.74). Catalysed by deoxyadenosine/deoxycytidine kinase: TEGAF0_01280.
* dCMP <=> dCDP. ATP + dCMP <=> ADP + dCDP (R01665, EC 2.7.4.25). Catalysed by CMP/dCMP kinase: cmk.
* 2'-Deoxy-5-hydroxymethylcytidine-5'-diphosphate => 2'-Deoxy-5-hydroxymethylcytidine-5'-triphosphate. 2'-Deoxy-5-hydroxymethylcytidine-5'-diphosphate + ATP <=> 2'-Deoxy-5-hydroxymethylcytidine-5'-triphosphate + ADP (R00139, EC 2.7.4.6). Catalysed by nucleoside-diphosphate kinase: ndk.
* Deoxycytidine => Deoxyuridine. Deoxycytidine + H2O <=> Deoxyuridine + Ammonia (R02485, EC 3.5.4.5). Catalysed by cytidine deaminase: TEGAF0_10110.
* dCTP => dUTP. dCTP + H2O <=> dUTP + Ammonia (R02325, EC 3.5.4.13). Catalysed by dCTP deaminase: dcd (TEGAF0_06310).
* Cytidine => Uridine. Cytidine + H2O <=> Uridine + Ammonia (R01878, EC 3.5.4.5). Catalysed by cytidine deaminase: TEGAF0_10110.
* 3'-UMP => Uridine. 3'-UMP + H2O <=> Uridine + Orthophosphate (R01877, EC 3.1.3.6). Catalysed by 5'/3'-nucleotidase: surE.
* 3'-CMP => Cytidine. 3'-CMP + H2O <=> Cytidine + Orthophosphate (R02370, EC 3.1.3.6). Catalysed by 5'/3'-nucleotidase: surE.

Modules complete in this genome:
* Pyrimidine ribonucleotide biosynthesis, UMP => UDP/UTP,CDP/CTP (M00052)
* Deoxyribonucleotide biosynthesis, ADP/GDP/CDP/UDP => dATP/dGTP/dCTP/dUTP (M00053)
